Agmatine biosynthesis in Odoribacter splanchnicus DSM 20712

Class: Amine and polyamine biosynthesis. Proteins placed by automatic annotation (unreviewed entries).

Sub-pathway: agmatine from L-arginine
Step 1 of 1: arginine decarboxylase (EC 4.1.1.19). Genes: speA (Odosp_2583, F9Z3B5)
  L-arginine + H(+) = agmatine + CO2 [RHEA:17641]
